Efnb2
Organism: Rattus norvegicus

Ligands in cell-cell communication lists:
- Epha4: listed by ConnectomeDB2025; inferred from the human pair; PMID 22568954
- Ephb1 (Ephrin type-B receptor 1): listed by ConnectomeDB2025; inferred from the human pair; PMID 15777695, 22568954
- Ephb2: listed by ConnectomeDB2025; inferred from the human pair; PMID 22568954
- Ephb3: listed by ConnectomeDB2025; inferred from the human pair; PMID 22568954, 38426726
- Ephb4: listed by ConnectomeDB2025; inferred from the human pair; PMID 22568954, 24348920
- Ephb6 (Ephrin type-B receptor 6): listed by ConnectomeDB2025; inferred from the human pair; PMID 22568954